Oxidative phosphorylation - Marivirga tractuosa
KEGG pathway mtt00190
Organism: Marivirga tractuosa (Prokaryotes > Bacteria > Bacteroidota > Marivirga)
Genes are placed on KEGG's reference pathway by orthology. The organism may not use every step.
Class: Metabolism > Energy metabolism

Reactions:
- Succinate + Quinone => Fumarate + Hydroquinone. Quinone + Succinate <=> Hydroquinone + Fumarate (R02164, EC 1.3.5.1). Catalysed by succinate dehydrogenase flavoprotein subunit: Ftrac_3250; succinate dehydrogenase iron-sulfur subunit: Ftrac_3251; succinate dehydrogenase cytochrome b subunit: Ftrac_3249.

Other genes on the map:
- Ftrac_2548: FAD-dependent pyridine nucleotide-disulfide oxidoreductase [K03885; EC 1.6.5.9]
- Ftrac_3695: protoheme IX farnesyltransferase [K02257; EC 2.5.1.141]
- Ftrac_3698: hypothetical protein [K02277; EC 7.1.1.9]
- Ftrac_3696: cytochrome c oxidase subunit III [K02276; EC 7.1.1.9]
- Ftrac_3697: cytochrome c oxidase subunit III [K02276; EC 7.1.1.9]
- Ftrac_2146: cytochrome c oxidase, subunit III [K02276; EC 7.1.1.9]
- Ftrac_3693: cytochrome c oxidase subunit I [K02274; EC 7.1.1.9]
- Ftrac_3692: cytochrome c oxidase subunit II [K02275; EC 7.1.1.9]
- Ftrac_3694: cytochrome oxidase assembly [K02259; EC 1.17.99.9]
- Ftrac_2723: Cytochrome-c oxidase [K00404; EC 7.1.1.9]
- Ftrac_2724: cytochrome C oxidase mono-heme subunit/FixO [K00405]
- Ftrac_1616: cytochrome c oxidase, cbb3-type, subunit I [K15862; EC 7.1.1.9]
- Ftrac_1618: cytochrome c class I [K00406]
- Ftrac_2571: ATP synthase F1, alpha subunit [K02111; EC 7.1.2.2, 7.2.2.1]
- Ftrac_2649: ATP synthase F1 subcomplex beta subunit [K02112; EC 7.1.2.2, 7.2.2.1]
- Ftrac_2572: ATP synthase F1 subcomplex gamma subunit [K02115]
- Ftrac_2570: ATP synthase F1, delta subunit [K02113]
- Ftrac_2648: ATP synthase F1 subcomplex epsilon subunit [K02114]
- Ftrac_2567: ATP synthase F0 subcomplex A subunit [K02108]
- Ftrac_2569: ATP synthase F0 subcomplex B subunit [K02109]
- Ftrac_2568: ATP synthase F0 subcomplex C subunit [K02110]
- Ftrac_2800: Inorganic diphosphatase [K01507; EC 3.6.1.1]
- Ftrac_0301: Polyphosphate kinase [K00937; EC 2.7.4.1]

Modules complete in this genome:
- Cytochrome c oxidase, prokaryotes (M00155)
- F-type ATPase, prokaryotes and chloroplasts (M00157)
